TCA cycle in Dissulfurispira thermophila T55J

Genome GCF_014701235.1 (Other_Bacteria); 7 of 16 orthologous groups present.

- AcnA, Aconitase A (COG1048; EC 4.2.1.3): JTV28_RS01680 (WP_203472902.1, 644 aa)
- Icd, Isocitrate dehydrogenase (COG0538; EC 1.1.1.42): JTV28_RS04285 (WP_207105995.1, 403 aa)
- LeuB, Isocitrate dehydrogenase (COG0473; EC 1.1.1.42): JTV28_RS11655 (WP_203472502.1, 357 aa)
- SdhA, Succinate dehydrogenase, flavoprotein subunit (COG1053; EC 1.3.5.1): JTV28_RS11065 (WP_203472396.1, 659 aa)
- TtdA, Fumarate hydratase class I, N-terminal domain (COG1951; EC 4.2.1.2): JTV28_RS10265 (WP_203472251.1, 301 aa)
- FumA, Fumarate hydratase class I, C-terminal domain (COG1838; EC 4.2.1.2): JTV28_RS10260 (WP_207105944.1, 194 aa)
- Mdh, Malate dehydrogenase (COG0039; EC 1.1.1.37): JTV28_RS05500 (WP_203473592.1, 308 aa)
Not found in this genome: GltA (COG0372), AcnB (COG1049), IcdM (COG2838), SucA (COG0567), SucD (COG0074), SucC (COG0045), SdhB/FrdB (COG0479), FumC (COG0114), AllD (COG2055)
